Vitamin B12 metabolism in Blautia hydrogenotrophica ERR1022315
Subsystem of AGORA2 Blautia hydrogenotrophica ERR1022315, a genome-scale metabolic model of Blautia hydrogenotrophica ERR1022315, version 2.01. It holds 24 reactions and 14 genes.

1. Cobinamide adenyltransferase (CBIAT), EC 2.5.1.17
   ATP + Cobinamide + H+ ⇌ Adenosyl cobinamide + triphosphate(5-)  (cytosol)
   Genes: ERR1022315.contigs.RAST.CDS.936
   MetaNetX MNXR81868

2. Adenosyl cobinamide kinase (ADOCBIK), EC 2.7.1.156
   Adenosyl cobinamide + ATP → Adenosyl cobinamide phosphate + ADP + H+  (cytosol)
   Genes: ERR1022315.contigs.RAST.CDS.2629
   MetaNetX MNXR81559

3. Adenosyl cobinamide phosphate guanyltransferase (ACBIPGT), EC 2.7.1.156
   Adenosyl cobinamide phosphate + GTP + H+ → Adenosine-GDP-cobinamide + Diphosphate  (cytosol)
   Genes: ERR1022315.contigs.RAST.CDS.2629
   MetaNetX MNXR356

4. Adenosylcobalamin 5-phosphate synthase (ADOCBLS), EC 3.1.3.73
   Adenosine-GDP-cobinamide + N1-(alpha-D-ribosyl)-5,6-dimethylbenzimidazole → Adenosylcobalamin + GMP + H+  (cytosol)
   Genes: ERR1022315.contigs.RAST.CDS.2628
   MetaNetX MNXR81563

5. Adenosyl cobinamide kinase (GTP) (ADOCBIK2), EC 2.7.1.156
   Adenosyl cobinamide + GTP → Adenosyl cobinamide phosphate + GDP + H+  (cytosol)
   Genes: ERR1022315.contigs.RAST.CDS.2629
   MetaNetX MNXR85460

6. precorrin-8X methylmutase (CPC8MM), EC 5.4.1.2
   cobalt-precorrin 8 ⇌ Cobyrinate  (cytosol)
   Genes: ERR1022315.contigs.RAST.CDS.3190
   MetaNetX MNXR82041

7. Oxygen Independent coproporphyrinogen-III oxidase (CPPPGO2), EC 1.3.99.22
   2 S-Adenosyl-L-methionine + Coproporphyrinogen III → 2 CO2 + 2 5-Deoxyadenosine + 2 L-methionine + Protoporphyrinogen IX  (cytosol)
   MetaNetX MNXR1273

8. cob(I)yrinic acid a,c-diamide adenosyltransferase (CYRDAAT), EC 2.5.1.17
   ATP + Cob(I)yrinate a,c diamide + H+ → Adenosyl cobyrinate diamide + triphosphate(5-)  (cytosol)
   Genes: ERR1022315.contigs.RAST.CDS.936
   MetaNetX MNXR82082

9. adenosylcobyric acid synthase (glutamine-hydrolysing) (ADCYRS), EC 6.3.5.10
   Adenosyl cobyrinate diamide + 4 ATP + 4 L-glutamine + 4 H2O → adenosyl-cobyric acid + 4 ADP + 4 L-glutamate + 4 H+ + 4 phosphate  (cytosol)
   Genes: ERR1022315.contigs.RAST.CDS.3191
   MetaNetX MNXR81554

10. adenosylcobinamide-phosphate synthase (ADCPS1), EC 6.3.1.10
   adenosyl-cobyric acid + 1-Aminopropan-2-ol + ATP → Adenosyl cobinamide + ADP + H+ + phosphate  (cytosol)
   Genes: ERR1022315.contigs.RAST.CDS.3193
   MetaNetX MNXR81553

11. adenosylcobinamide-phosphate synthase (ADCPS2), EC 6.3.1.10
   adenosyl-cobyric acid + D-1-Aminopropan-2-ol O-phosphate + ATP → Adenosyl cobinamide phosphate + ADP + H+ + phosphate  (cytosol)
   Genes: ERR1022315.contigs.RAST.CDS.3193
   MetaNetX MNXR469

12. precorrin-3B C17-methyltransferase (PC17M), EC 2.1.1.131
   S-Adenosyl-L-methionine + Precorrin 3B → S-Adenosyl-L-homocysteine + 3 H+ + Precorrin 4  (cytosol)
   Genes: ERR1022315.contigs.RAST.CDS.3196
   MetaNetX MNXR4114

13. S adenosyl L methionine precorrin 1 C methyltransferase (P1CM)
   S-Adenosyl-L-methionine + Precorrin 1 ⇌ S-Adenosyl-L-homocysteine + dihydrosirohydrochlorin  (cytosol)
   Genes: ERR1022315.contigs.RAST.CDS.3183 or ERR1022315.contigs.RAST.CDS.3181
   MetaNetX MNXR6043

14. S adenosyl L methionine uroporphyrinogen III C methyltransferase (UPP3MT3)
   S-Adenosyl-L-methionine + Uroporphyrinogen III ⇌ S-Adenosyl-L-homocysteine + H+ + Precorrin 1  (cytosol)
   Genes: ERR1022315.contigs.RAST.CDS.3181 or ERR1022315.contigs.RAST.CDS.3183
   MetaNetX MNXR5475

15. precorrin-2 C20-methyltransferase (PC20M), EC 2.1.1.130
   S-Adenosyl-L-methionine + dihydrosirohydrochlorin → S-Adenosyl-L-homocysteine + H+ + Precorrin 3 A  (cytosol)
   Genes: ERR1022315.contigs.RAST.CDS.3199
   MetaNetX MNXR4115

16. precorrin-4 C11-methyltransferase (PC11M), EC 2.1.1.133
   S-Adenosyl-L-methionine + Precorrin 4 → S-Adenosyl-L-homocysteine + H+ + Precorrin 5  (cytosol)
   Genes: ERR1022315.contigs.RAST.CDS.3198
   MetaNetX MNXR4113

17. precorrin-8X methylmutase (PC8XM), EC 5.4.1.2
   H+ + Precorrin 8 → Hydrogenobyrinate  (cytosol)
   Genes: ERR1022315.contigs.RAST.CDS.3190
   MetaNetX MNXR83577

18. alpha-ribazole 5-phosphate phosphatase (RZ5PP), EC 3.1.3.-
   N1-(5-Phospho-alpha-D-ribosyl)-5,6-dimethylbenzimidazole + H2O → phosphate + N1-(alpha-D-ribosyl)-5,6-dimethylbenzimidazole  (cytosol)
   Genes: ERR1022315.contigs.RAST.CDS.2626
   MetaNetX MNXR4671

19. sirohydrochlorin cobaltochelatase, irreversible (SHCHCC2), EC 4.99.1.3
   Co2+ + sirohydrochlorin → cobalt-precorrin 2 + H+  (cytosol)
   Genes: ERR1022315.contigs.RAST.CDS.3189
   MetaNetX MNXR85382

20. precorrin-2 C20-methyltransferase (CPC2MT), EC 2.1.1.130
   S-Adenosyl-L-methionine + cobalt-precorrin 2 → S-Adenosyl-L-homocysteine + cobalt-precorrin 3 + H+  (cytosol)
   Genes: ERR1022315.contigs.RAST.CDS.3199
   MetaNetX MNXR82029

21. precorrin-3B C17-methyltransferase (CPC3MT), EC 2.1.1.131
   S-Adenosyl-L-methionine + cobalt-precorrin 3 → S-Adenosyl-L-homocysteine + cobalt-precorrin 4  (cytosol)
   Genes: ERR1022315.contigs.RAST.CDS.3196
   MetaNetX MNXR68567

22. precorrin-4 C11-methyltransferase (CPC4MT), EC 2.1.1.133
   S-Adenosyl-L-methionine + cobalt-precorrin 4 → S-Adenosyl-L-homocysteine + cobalt-precorrin 5 + H+  (cytosol)
   Genes: ERR1022315.contigs.RAST.CDS.3198
   MetaNetX MNXR68568

23. sirohydrochlorin ferrochelatase (SHCHF), EC 2.1.1.107, 1.3.1.76, 4.99.1.4
   Fe2+ + sirohydrochlorin → 3 H+ + Siroheme  (cytosol)
   Genes: ERR1022315.contigs.RAST.CDS.3183 or ERR1022315.contigs.RAST.CDS.3189
   MetaNetX MNXR69900

24. threonine-phosphate decarboxylase (THRPD), EC 4.1.1.81
   H+ + L-Threonine O-3-phosphate → D-1-Aminopropan-2-ol O-phosphate + CO2  (cytosol)
   Genes: ERR1022315.contigs.RAST.CDS.3192
   MetaNetX MNXR5061

Genes: ERR1022315.contigs.RAST.CDS.2629, ERR1022315.contigs.RAST.CDS.3193, ERR1022315.contigs.RAST.CDS.3191, ERR1022315.contigs.RAST.CDS.2628, ERR1022315.contigs.RAST.CDS.936, ERR1022315.contigs.RAST.CDS.3199, ERR1022315.contigs.RAST.CDS.3196, ERR1022315.contigs.RAST.CDS.3198, ERR1022315.contigs.RAST.CDS.3190, ERR1022315.contigs.RAST.CDS.3183, ERR1022315.contigs.RAST.CDS.3181, ERR1022315.contigs.RAST.CDS.2626, ERR1022315.contigs.RAST.CDS.3189, ERR1022315.contigs.RAST.CDS.3192